Organism: Methanosarcina vacuolata Z-761. Proteins placed by automatic annotation (unreviewed entries).

Other members. Genes: MSVAZ_3027 (A0A0E3LI28), MSVAZ_0693 (A0A0E3Q3D5), MSVAZ_0691 (A0A0E3Q3X4)

Pathway: protein glycosylation (protein modification) in Methanosarcina vacuolata Z-761.
